Organism: Homo sapiens
Evidence: text mining, prediction, high-throughput screens or automatic expansion of pathway diagrams; not curated as such by hand

Text-mined or predicted regulation:
1. PRKCB (Protein kinase C beta type) acts on [this gene product] [NetworKIN; PMID 17570479]
2. FOS (Protein c-Fos) induces transcription of [this gene product] [ExTRI; PMID 15056714]
3. HR (Lysine-specific demethylase hairless) induces transcription of [this gene product] [ExTRI; PMID 8836034]
4. TCF20 (Transcription factor 20) induces transcription of [this gene product] [ExTRI; PMID 12872983]
5. Transcription factors without a cited paper, each regulates transcription of [this gene product]: AR, CREB1 [RegNetwork, TRED, DoRothEA confidence D]; CTCF, TFAP2C [HOCOMOCO, PAZAR, DoRothEA confidence C]; E2F1, EGR1, FOXA1, ZNF263 [PAZAR, DoRothEA confidence D]
6. Phosphorylation at Thr360 by PRKCB [KEA; PMID 17570479]

Target: DRD1
Identifier: P21728
Protein name: Dopamine receptor D1